UMP biosynthesis via salvage pathway in Malikia spinosa

Class: Pyrimidine metabolism. Proteins placed by automatic annotation (unreviewed entries).

Sub-pathway: UMP from uracil
Step 1 of 1: uracil phosphoribosyltransferase (EC 2.4.2.9). Genes: upp (C6P61_01095, A0A2S9KIP1)
  UMP + diphosphate = 5-phospho-alpha-D-ribose 1-diphosphate + uracil [RHEA:13017]
